2764712.3 (emmamglass/ProbioticsAndWomensHealth): Aminobenzoate degradation
Organism: Lentihominibacter faecis
3 reactions and 3 genes.
The model file names no subsystems; reactions are grouped by the subsystem or pathway that their identifiers have in BiGG, VMH, KEGG or MetaCyc, so a group may be only a fragment of its pathway.
Gene identifiers with a prefix, such as lagg:B0E33_10030, appear to be sequence matches in KEGG and can belong to other species.

1. Acylamide aminohydrolase, EC 3.5.1.4
   Benzamide + H2O → Benzoate + NH3  (cytosol)
   Genes: lagg:B0E33_10030

2. 5-carboxyvanillate 5-carboxy-lyase (vanillate-forming)
   4-Hydroxy-5-methoxy-1,3-benzenedicarboxylate + H+ → Vanillate + CO2  (cytosol)
   Genes: rsb:RS694_00765

3. vanillin:NAD oxidoreductase, EC 1.2.1.67
   Vanillin + H2O + NAD ⇌ NADH + 2 H+ + Vanillate  (cytosol)
   Genes: pstg:E8M01_18255